UDP-alpha-D-xylose biosynthesis in Lunatimonas lonarensis

Class: Nucleotide-sugar biosynthesis. Proteins placed by automatic annotation (unreviewed entries).

Other members. Genes: ADIS_1977 (R7ZUB2)
